KDO(2)-lipid A biosynthesis in Sphingomonas endophytica

Class: Glycolipid biosynthesis. Proteins placed by automatic annotation (unreviewed entries).

Other members. Genes: acpP (F4693_001031, A0A147I3R7)
